Glycine, serine, alanine, and threonine metabolism in Corynebacterium kroppenstedtii DNF00591
Subsystem of AGORA2 Corynebacterium kroppenstedtii DNF00591, a genome-scale metabolic model of Corynebacterium kroppenstedtii DNF00591, version 2.01. It holds 17 reactions and 17 genes.

- L-aspartate + ATP => 4-Phospho-L-aspartate + ADP in the cytosol. aspartate kinase, irreversible, encoded by Corynebacterium_kroppenstedtii_DNF00591__.RAST.CDS.1713.
- L-Aspartate 4-semialdehyde + NADP+ + phosphate <=> 4-Phospho-L-aspartate + H+ + NADPH in the cytosol. aspartate-semialdehyde dehydrogenase (EC 1.2.1.11), encoded by Corynebacterium_kroppenstedtii_DNF00591__.RAST.CDS.1714.
- Choline + NAD+ => betaine aldehyde + H+ + NADH in the cytosol. choline dehydrogenase (EC 1.1.1.-, 1.1.1.1), encoded by Corynebacterium_kroppenstedtii_DNF00591__.RAST.CDS.1322.
- betaine aldehyde + H2O + NAD+ => glycine betaine + 2 H+ + NADH in the cytosol. betaine-aldehyde dehydrogenase (EC 1.2.1.8), encoded by Corynebacterium_kroppenstedtii_DNF00591__.RAST.CDS.1325.
- betaine aldehyde + H2O + NADP+ => glycine betaine + 2 H+ + NADPH in the cytosol. betaine-aldehyde dehydrogenase (EC 1.2.1.8), encoded by Corynebacterium_kroppenstedtii_DNF00591__.RAST.CDS.1325.
- L-homoserine + NAD+ <=> L-Aspartate 4-semialdehyde + H+ + NADH in the cytosol. homoserine dehydrogenase (NADH) (EC 1.1.1.3), encoded by Corynebacterium_kroppenstedtii_DNF00591__.RAST.CDS.156.
- L-homoserine + NADP+ <=> L-Aspartate 4-semialdehyde + H+ + NADPH in the cytosol. homoserine dehydrogenase (NADPH) (EC 1.1.1.3), encoded by Corynebacterium_kroppenstedtii_DNF00591__.RAST.CDS.156.
- ATP + L-homoserine => ADP + H+ + O-phosphonato-L-homoserine(2-) in the cytosol. homoserine kinase (EC 2.7.1.39), encoded by Corynebacterium_kroppenstedtii_DNF00591__.RAST.CDS.157.
- H2O + O-phosphonato-L-homoserine(2-) => phosphate + L-threonine in the cytosol. Threonine Synthase (EC 4.2.3.1), encoded by Corynebacterium_kroppenstedtii_DNF00591__.RAST.CDS.1147.
- L-threonine => 2-Oxobutanoate + Ammonium in the cytosol. L-Threonine Deaminase (EC 4.3.1.19), encoded by Corynebacterium_kroppenstedtii_DNF00591__.RAST.CDS.193.
- 3-Phospho-D-glycerate + NAD+ <=> 3-phosphonatooxypyruvate(3-) + H+ + NADH in the cytosol. 3-Phospho-D-glycerateNAD+ 2-oxidoreductase (EC 1.1.1.95), encoded by Corynebacterium_kroppenstedtii_DNF00591__.RAST.CDS.214.
- 3-phosphonatooxypyruvate(3-) + L-glutamate => 2-Oxoglutarate + O-Phospho-L-serine in the cytosol. Phosphoserine Transaminase (EC 2.6.1.52), encoded by Corynebacterium_kroppenstedtii_DNF00591__.RAST.CDS.897.
- H2O + O-Phospho-L-serine => phosphate + L-serine in the cytosol. Phosphoserine Phosphatase (L-Serine) (EC 3.1.3.3), encoded by Corynebacterium_kroppenstedtii_DNF00591__.RAST.CDS.38.
- L-serine + 5,6,7,8-Tetrahydrofolate <=> Glycine + H2O + 5,10-Methylenetetrahydrofolate in the cytosol. Glycine Hydroxymethyltransferase, Reversible (EC 2.1.2.1), encoded by Corynebacterium_kroppenstedtii_DNF00591__.RAST.CDS.1023.
- Glycine + H+ + Lipoylprotein => S-Aminomethyldihydrolipoylprotein + CO2 in the cytosol. glycine-cleavage complex (EC 1.4.4.2), encoded by Corynebacterium_kroppenstedtii_DNF00591__.RAST.CDS.1390.
- S-Aminomethyldihydrolipoylprotein + 5,6,7,8-Tetrahydrofolate => Dihydrolipolprotein + 5,10-Methylenetetrahydrofolate + Ammonium in the cytosol. glycine cleavage complex (EC 2.1.2.10), encoded by Corynebacterium_kroppenstedtii_DNF00591__.RAST.CDS.1392 and Corynebacterium_kroppenstedtii_DNF00591__.RAST.CDS.1391.
- Dihydrolipolprotein + NAD+ => H+ + Lipoylprotein + NADH in the cytosol. glycine-cleavage complex (EC 1.8.1.4), encoded by (Corynebacterium_kroppenstedtii_DNF00591__.RAST.CDS.2050 or Corynebacterium_kroppenstedtii_DNF00591__.RAST.CDS.767) or (Corynebacterium_kroppenstedtii_DNF00591__.RAST.CDS.1390 and Corynebacterium_kroppenstedtii_DNF00591__.RAST.CDS.1392) or unknown genes and Corynebacterium_kroppenstedtii_DNF00591__.RAST.CDS.1392).